maker-scaffold00608-augustus-gene-0.31 targets (part 16 of 16)
Castanea mollissima, PlantRegMap

Genes with the motif in their promoter, continued:
g7550, maker-scaffold01547-augustus-gene-0.28, g36201, g23532, g28710, maker-scaffold00203-augustus-gene-1.15, g25023, g64437, g21829, g33366, maker-scaffold00750-augustus-gene-0.23, augustus_masked-scaffold06189-abinit-gene-0.4, maker-scaffold02962-augustus-gene-0.21, augustus_masked-scaffold09838-abinit-gene-0.1, augustus_masked-scaffold02412-abinit-gene-0.2, g22592, g8284, g12453, g43866, g76568, snap_masked-scaffold00820-abinit-gene-0.17, g5307, g64148, g13014, maker-scaffold06294-augustus-gene-0.14,
maker-scaffold12757-snap-gene-0.6, maker-scaffold11173-augustus-gene-0.6, maker-scaffold01950-augustus-gene-0.32, augustus_masked-scaffold00189-abinit-gene-1.9, maker-scaffold10897-augustus-gene-0.10, maker-scaffold16945-augustus-gene-0.2, g30592, g13232, maker-scaffold05567-augustus-gene-0.14, g55294, augustus_masked-scaffold11968-abinit-gene-0.0, g69547, maker-scaffold01047-snap-gene-0.45, maker-scaffold08217-augustus-gene-0.5, augustus_masked-scaffold05491-abinit-gene-0.5, g63073, maker-scaffold00652-snap-gene-0.43, g47022, g52326, g59597, maker-scaffold02525-snap-gene-0.18, maker-scaffold38412-snap-gene-0.2, g20524, g30818, g50770,
g74713, maker-scaffold00694-snap-gene-0.64, augustus_masked-scaffold02895-abinit-gene-0.2, g7808, g36122, maker-scaffold02742-snap-gene-0.20, maker-scaffold02129-augustus-gene-0.20, g54719, maker-scaffold02325-augustus-gene-0.30, g72824, g5867, g69694, g67113, maker-scaffold01761-augustus-gene-0.25, maker-scaffold06028-augustus-gene-0.5, g4238, g44925, g66257, g79306, g27853, maker-scaffold03246-augustus-gene-0.17, g9498, g16336, g31652, maker-scaffold00821-augustus-gene-0.36,
maker-scaffold11746-augustus-gene-0.6, g53278, maker-scaffold00995-augustus-gene-0.36, augustus_masked-scaffold00781-abinit-gene-0.17, g1226, g65623, g5243, g6058, g4091, g55144, g57680, maker-scaffold14781-augustus-gene-0.4, g46743, g42458, maker-scaffold13242-augustus-gene-0.6, g73383, maker-scaffold05703-augustus-gene-0.7, g3081, g35764, maker-scaffold02640-snap-gene-0.9, g31363, maker-scaffold03700-snap-gene-0.23, g56203, snap_masked-scaffold16604-abinit-gene-0.1, g19791,
g23419, maker-scaffold06389-snap-gene-0.7, augustus_masked-scaffold16355-abinit-gene-0.0, g38033, g32262, g19525, g57812, g64844, maker-scaffold00573-augustus-gene-0.32, g55965, maker-scaffold03658-snap-gene-0.22, g39603, snap_masked-scaffold22763-abinit-gene-0.1, g5650, g72689, maker-scaffold10882-augustus-gene-0.4, maker-scaffold08988-augustus-gene-0.7, maker-scaffold00933-snap-gene-0.44, maker-scaffold23789-snap-gene-0.3, maker-scaffold05930-snap-gene-0.24, maker-scaffold01290-augustus-gene-0.19, augustus_masked-scaffold00197-abinit-gene-0.8, g30129, g67981, snap_masked-scaffold14393-abinit-gene-0.3,
maker-scaffold00472-augustus-gene-0.27, g23991, maker-scaffold03669-augustus-gene-0.21, g1825, maker-scaffold05758-augustus-gene-0.14, snap_masked-scaffold00008-abinit-gene-0.22, maker-scaffold05549-augustus-gene-0.14, g40320, g62477, maker-scaffold04975-snap-gene-0.14, maker-scaffold07641-augustus-gene-0.12, g49035, augustus_masked-scaffold02427-abinit-gene-0.13, maker-scaffold04298-augustus-gene-0.15, maker-scaffold03016-augustus-gene-0.17, g72805, g38420, maker-scaffold01534-snap-gene-0.19, maker-scaffold02228-snap-gene-0.40, g35957, g13389, g69781, g19270, g50428, g7861,
augustus_masked-scaffold05949-abinit-gene-0.4, g776, g2977, maker-scaffold17585-augustus-gene-0.4, maker-scaffold00457-augustus-gene-0.19, maker-scaffold05703-snap-gene-0.8, g27357, g30940, g39955, g17956, g8730, g80268, g6932, g37700, maker-scaffold02693-snap-gene-0.37, g16882, maker-scaffold16777-snap-gene-0.9, g52044, snap_masked-scaffold03613-abinit-gene-0.17, g62940, maker-scaffold00278-augustus-gene-0.36, g53585, g1361, g1667, maker-scaffold01818-snap-gene-0.28,
snap_masked-scaffold01374-abinit-gene-0.37, g45855, g25182, g51860, g5833, maker-scaffold16854-snap-gene-0.9, maker-scaffold00009-augustus-gene-1.31, g61492, g72521, maker-scaffold01375-snap-gene-0.42, g42989, maker-scaffold00517-snap-gene-0.37, g71795, maker-scaffold16890-augustus-gene-0.1, maker-scaffold00959-snap-gene-0.49, g26685, maker-scaffold00407-snap-gene-1.26, g33418, g23425, g19071, augustus_masked-scaffold00361-abinit-gene-0.4, g49839, g61206, g4799, maker-scaffold06970-augustus-gene-0.6,
g58047, maker-scaffold05481-snap-gene-0.16, g64299, g57213, maker-scaffold00650-augustus-gene-0.34, augustus_masked-scaffold23703-abinit-gene-0.0, g33684, maker-scaffold00392-augustus-gene-0.39, g63653, maker-scaffold05792-augustus-gene-0.12, g30025, maker-scaffold05057-augustus-gene-0.12, maker-scaffold01289-snap-gene-0.36, augustus_masked-scaffold01833-abinit-gene-0.6, maker-scaffold04415-augustus-gene-0.13, g2917, g62269, maker-scaffold40854-augustus-gene-0.2, g69648, maker-scaffold03611-augustus-gene-0.15, g32829, g44044, g55278, augustus_masked-scaffold03265-abinit-gene-0.0, g64656,
g57627, maker-scaffold02701-augustus-gene-0.23, maker-scaffold04535-snap-gene-0.22, maker-scaffold05199-snap-gene-0.27, maker-scaffold01524-snap-gene-0.29, g28049, g7254, g21582, g37303, g41228, g8345, augustus_masked-scaffold01089-abinit-gene-0.2, g10936, g66220, g24798, g40147, g6602, g19602, maker-scaffold02292-augustus-gene-0.18, g52081, g50824, g38216, g72020, maker-scaffold00310-snap-gene-1.33, g50196,
g25380, g59174, maker-scaffold06747-snap-gene-0.11, maker-scaffold03755-augustus-gene-0.19, maker-scaffold01273-snap-gene-0.35, g23832, g62982, g35289, g69587, g15501, g23441, augustus_masked-scaffold22193-abinit-gene-0.1, snap_masked-scaffold05909-abinit-gene-0.10, maker-scaffold03218-augustus-gene-0.21, g9252, g57369, maker-scaffold02418-augustus-gene-0.23, maker-scaffold03194-snap-gene-0.32, maker-scaffold09957-snap-gene-0.27, g39649, g39375, g49144, augustus_masked-scaffold24264-abinit-gene-0.0, maker-scaffold02768-snap-gene-0.25, g32037,
maker-scaffold02344-augustus-gene-0.16, g71037, g22282, g58379, g55008, g67306, g23290, g71220, g55077, maker-scaffold00479-augustus-gene-0.36, g76398, snap_masked-scaffold05895-abinit-gene-0.6, maker-scaffold00708-snap-gene-0.46, g16648, g4752, augustus_masked-scaffold04434-abinit-gene-0.7, augustus_masked-scaffold29466-abinit-gene-0.0, g59458, g30620, g74498, g6804, g1772, g54731, g62638, g42953,
maker-scaffold06641-augustus-gene-0.10, g11515, augustus_masked-scaffold01963-abinit-gene-0.11, augustus_masked-scaffold32977-abinit-gene-0.0, g31631, g932, g56675, g40822, maker-scaffold04483-snap-gene-0.14, g2893, g59176, g37267, maker-scaffold00249-snap-gene-1.20, g10476, g55964, g65705, augustus_masked-scaffold11701-abinit-gene-0.0, g10843, g50983, maker-scaffold03509-augustus-gene-0.22, augustus_masked-scaffold00297-abinit-gene-0.3, maker-scaffold13820-snap-gene-0.4, g15352, g16307, g62823,
augustus_masked-scaffold20702-abinit-gene-0.0, g73255, g18665, g49527, maker-scaffold00337-augustus-gene-0.39, g55346, augustus_masked-scaffold09008-abinit-gene-0.2, g56228, maker-scaffold06936-augustus-gene-0.16, g26564, g22685, maker-scaffold08605-augustus-gene-0.8, g15760, g68646, g26710, augustus_masked-scaffold03214-abinit-gene-0.7, augustus_masked-scaffold05663-abinit-gene-0.2, maker-scaffold06796-snap-gene-0.15, g47778, g35352, g29984, g41799, g33023, g43005, g25181,
g7915, g67746, g22344, g55786, g60265, g53703, g75191, g42442, g10020, g19383, g70649, g37815, g18294, maker-scaffold02830-augustus-gene-0.24, g52522, augustus_masked-scaffold06933-abinit-gene-0.1, g17429, g19747, g8753, g72188, maker-scaffold05450-augustus-gene-0.10, g25383, g1903, g10858, g55719,
maker-scaffold13840-snap-gene-0.9, maker-scaffold02440-snap-gene-0.21, g20879, maker-scaffold00511-snap-gene-1.10, g15251, g18579, g38032, g74271, maker-scaffold02648-snap-gene-0.13, g55518, maker-scaffold01966-augustus-gene-0.32, g39437, g12142, maker-scaffold00097-augustus-gene-0.32, snap_masked-scaffold00317-abinit-gene-0.19, g35971, g19347, g32340, g16200, g44876, g29161, maker-scaffold04341-snap-gene-0.20, g35058, g4121, g60790,
maker-scaffold12345-snap-gene-0.7, maker-scaffold04379-snap-gene-0.30, g28583, g18295, g65017, g18092, g26616, maker-scaffold08542-augustus-gene-0.12, snap_masked-scaffold07076-abinit-gene-0.7, g12494, g11623, maker-scaffold11145-augustus-gene-0.6, g27913, g67687, g77337, g59589, g27147, maker-scaffold02675-snap-gene-0.17, g74257, maker-scaffold00058-augustus-gene-1.28, g38697, g528, g36464, maker-scaffold01176-snap-gene-0.40, maker-scaffold19654-augustus-gene-0.3,
g15992, g9604, g45513, maker-scaffold08072-augustus-gene-0.12, augustus_masked-scaffold14838-abinit-gene-0.0, g20442, maker-scaffold00038-augustus-gene-2.18, augustus_masked-scaffold20369-abinit-gene-0.1, g21465, g73204, g11739, g69966, snap_masked-scaffold01469-abinit-gene-0.18, g1973, g2570, g21327, g37912, maker-scaffold09297-snap-gene-0.7, g44431, augustus_masked-scaffold06237-abinit-gene-0.1, g67656, g68621, snap_masked-scaffold06104-abinit-gene-0.12, g64598, g37025,
g69035, g68604, g29181, g78262, g34499, g67603, maker-scaffold08763-augustus-gene-0.11, g10503, augustus_masked-scaffold06882-abinit-gene-0.2, g73695, g74768, maker-scaffold01789-snap-gene-0.37, g55502, g67710, g40137, g32507, g57386, g31012, g53973, g33364, maker-scaffold08352-snap-gene-0.7, g38419, g9670, g59678, g52635,
g27411, snap_masked-scaffold02298-abinit-gene-0.11, snap_masked-scaffold02003-abinit-gene-0.9, g24328, augustus_masked-scaffold06368-abinit-gene-0.7, g13650, g55799, g52462, g4903, g28483, g5166, g66493, g62195, maker-scaffold02452-augustus-gene-0.14, g44835, maker-scaffold06765-augustus-gene-0.12, g66304, g59963, g40367, g16959, maker-scaffold07252-augustus-gene-0.15, maker-scaffold00257-snap-gene-0.43, g24802, g77551, g41379,
g23896, augustus_masked-scaffold00658-abinit-gene-0.9, g36185, g38319, g47308, maker-scaffold03025-augustus-gene-0.16, g13759, augustus_masked-scaffold01034-abinit-gene-0.1, augustus_masked-scaffold02460-abinit-gene-0.3, g24758, augustus_masked-scaffold00147-abinit-gene-1.5, g79047, g17628, g44577, g42112, snap_masked-scaffold12685-abinit-gene-0.2, g34676, g9075, maker-scaffold12312-snap-gene-0.8, maker-scaffold08539-snap-gene-0.14, g16202, g43854, g52624, g28023, g19620,
maker-scaffold19856-snap-gene-0.3, g28104, augustus_masked-scaffold01432-abinit-gene-0.14, maker-scaffold00372-augustus-gene-0.36, snap_masked-scaffold07704-abinit-gene-0.7, augustus_masked-scaffold08295-abinit-gene-0.0, g21142, g33654, g61941, g71835, maker-scaffold00299-augustus-gene-0.35, maker-scaffold26510-snap-gene-0.4, g27225, g11158, g26845, maker-scaffold03745-augustus-gene-0.27, g42359, maker-scaffold04039-augustus-gene-0.14, g73179, maker-scaffold14142-augustus-gene-0.6, g16910, g43652, augustus_masked-scaffold03083-abinit-gene-0.13, g1610, g44413,
g53241, g26847, g45108, g45047, g4403, g54886, snap_masked-scaffold18548-abinit-gene-0.1, g22664, augustus_masked-scaffold16878-abinit-gene-0.0, g73773, g48519, augustus_masked-scaffold33211-abinit-gene-0.0, maker-scaffold25537-snap-gene-0.3, g977, g53073, g16857, augustus_masked-scaffold00244-abinit-gene-0.7, g78147, maker-scaffold00455-snap-gene-1.8, g51469, g56358, g59888, g36176, maker-scaffold01500-augustus-gene-0.24, snap_masked-scaffold17622-abinit-gene-0.1,
maker-scaffold00346-snap-gene-0.54, g36167, g65802, snap_masked-scaffold00985-abinit-gene-0.20, maker-scaffold01229-snap-gene-0.32, snap_masked-scaffold00950-abinit-gene-0.14, maker-scaffold10887-snap-gene-0.4, augustus_masked-scaffold00238-abinit-gene-1.6, g8989, g50469, maker-scaffold01829-augustus-gene-0.23, g42893, g62681, g56037, g34515, g51649, augustus_masked-scaffold00175-abinit-gene-0.8, g13326, g65264, g17666, maker-scaffold03104-augustus-gene-0.24, g4577, snap_masked-scaffold06052-abinit-gene-0.5, g53127, maker-scaffold01277-snap-gene-0.25,
g50359, g48098, augustus_masked-scaffold01169-abinit-gene-0.6, g25148, g21156, g65507, g17833, g61571, g3883, g14632, augustus_masked-scaffold01690-abinit-gene-0.0, g14635, g14527, maker-scaffold02613-augustus-gene-0.22, g33488, maker-scaffold01073-augustus-gene-0.27, g77498, g4233, maker-scaffold04384-snap-gene-0.19, g21296, g4567, g35029, g46441, g49417, maker-scaffold01708-augustus-gene-0.18,
g50123, g39835, maker-scaffold02669-snap-gene-0.32, g77017, maker-scaffold04058-snap-gene-0.24, g32783, g64584, g71266, maker-scaffold25948-snap-gene-0.4, g14332, g68319, g46363, g60968, maker-scaffold09901-snap-gene-0.9, maker-scaffold05349-snap-gene-0.30, g58732, maker-scaffold02885-snap-gene-0.19, g54151, g52194, g59758, maker-scaffold00126-augustus-gene-0.40, g6848, g328, maker-scaffold14585-snap-gene-0.4, g16289,
g51554, g72243, g48635, g68279, g63475, g2761, snap_masked-scaffold09249-abinit-gene-0.11, g70452, g54011, maker-scaffold00593-snap-gene-0.51, augustus_masked-scaffold03431-abinit-gene-0.2, g75068, g63110, g60672, g26478, g36432, g66857, maker-scaffold07234-snap-gene-0.17, augustus_masked-scaffold32286-abinit-gene-0.0, g5197, augustus_masked-scaffold07377-abinit-gene-0.2, maker-scaffold03694-augustus-gene-0.18, g73248, maker-scaffold01314-snap-gene-0.32, g34098,
g3300, g21552, augustus_masked-scaffold14133-abinit-gene-0.0, maker-scaffold01338-snap-gene-0.40, g45213, g29580, augustus_masked-scaffold09450-abinit-gene-0.2, g23264, augustus_masked-scaffold05925-abinit-gene-0.2, g53235, g28852, g49060, g71629, maker-scaffold00294-snap-gene-1.30, g36402, augustus_masked-scaffold16030-abinit-gene-0.0, g62898, g9792, g27110, augustus_masked-scaffold07529-abinit-gene-0.0, g58166, g76238, augustus_masked-scaffold07939-abinit-gene-0.1, maker-scaffold01060-snap-gene-0.29, g14898,
g63608, maker-scaffold09726-augustus-gene-0.10, g24043, g23615, g42164, g52115, g70236, maker-scaffold01684-snap-gene-0.35, g29803, maker-scaffold02616-snap-gene-0.26, g1451, g76145, augustus_masked-scaffold07760-abinit-gene-0.2, maker-scaffold06399-augustus-gene-0.14, maker-scaffold03745-augustus-gene-0.26, augustus_masked-scaffold07320-abinit-gene-0.3, g2503, g74305, g59827, g33264, augustus_masked-scaffold01185-abinit-gene-0.12, maker-scaffold00866-augustus-gene-0.42, g66043, g19468, augustus_masked-scaffold02139-abinit-gene-0.7,
augustus_masked-scaffold00093-abinit-gene-0.8, maker-scaffold00791-snap-gene-0.38, g68939, g11601, g40068, g23151, g69290, g4353, g36756, augustus_masked-scaffold20211-abinit-gene-0.1, g66471, g12589, g58707, g33288, g42243, g52846, maker-scaffold05403-snap-gene-0.22, g55376, snap_masked-scaffold02531-abinit-gene-0.8, g36969, augustus_masked-scaffold03493-abinit-gene-0.0, g59278, maker-scaffold08025-augustus-gene-0.11, maker-scaffold26392-snap-gene-0.3, g27082,
g67153, g49830, maker-scaffold00025-snap-gene-0.26, g17501, g9509, maker-scaffold01924-snap-gene-0.33, maker-scaffold15991-augustus-gene-0.2, maker-scaffold00890-augustus-gene-0.36, g75225, g34433, g1056, g59396, maker-scaffold16726-snap-gene-0.7, g45253, g14719, g27168, g36770, maker-scaffold18459-snap-gene-0.3, g39847, maker-scaffold06560-snap-gene-0.17, g18745, g42963, g27756, maker-scaffold00026-snap-gene-1.43, g44854,
g34361, g40011, g67613, g50567, g59179, maker-scaffold02732-augustus-gene-0.18, g27767, maker-scaffold00457-snap-gene-0.26, g45080, g16881, g52682, snap_masked-scaffold11335-abinit-gene-0.6, g9309, g57320, g37600, snap_masked-scaffold01319-abinit-gene-0.20, g71733, g54622, g33542, g17135, maker-scaffold00916-snap-gene-0.38, g58046, maker-scaffold11227-augustus-gene-0.7, g42473, g26016,
augustus_masked-scaffold27057-abinit-gene-0.0, g52821, g56804, maker-scaffold05705-snap-gene-0.17, g34925, g63434, maker-scaffold17442-augustus-gene-0.3, g56493, maker-scaffold04676-augustus-gene-0.13, g31733, g18003, augustus_masked-scaffold03099-abinit-gene-0.6, g20706, maker-scaffold06819-augustus-gene-0.13, maker-scaffold18790-augustus-gene-0.4, g75695, g10007, g13396, maker-scaffold08119-augustus-gene-0.14, maker-scaffold10619-snap-gene-0.11, g14509, maker-scaffold04226-snap-gene-0.26, g59264, g41966, g60342,
g29909, maker-scaffold13663-snap-gene-0.7, g19104, augustus_masked-scaffold05766-abinit-gene-0.1, maker-scaffold20937-augustus-gene-0.3, g8012, maker-scaffold08573-augustus-gene-0.8, g41053, g4395, maker-scaffold03049-snap-gene-0.31, g48409, snap_masked-scaffold12859-abinit-gene-0.1, g11057, g3880, g53115, g22300, augustus_masked-scaffold05605-abinit-gene-0.1, g17889, g24598, g28886, g39287, g41553, g33071, g70593, g4638,
augustus_masked-scaffold12807-abinit-gene-0.1, augustus_masked-scaffold11050-abinit-gene-0.0, maker-scaffold02093-augustus-gene-0.36, snap_masked-scaffold09259-abinit-gene-0.4, g54082, g36616, g67379, maker-scaffold00039-augustus-gene-0.33, g28192, g22169, g11466, g10524, maker-scaffold11783-snap-gene-0.6, g13148, maker-scaffold00469-snap-gene-0.42, g46813, augustus_masked-scaffold00374-abinit-gene-0.5, maker-scaffold02674-snap-gene-0.14, g35327, g33174, g36136, g46442, g18660, g8164, maker-scaffold09359-snap-gene-0.11,
maker-scaffold02628-augustus-gene-0.24, g21580, maker-scaffold24023-snap-gene-0.2, g47773, maker-scaffold00447-augustus-gene-0.21, g32860, g60170, maker-scaffold05117-snap-gene-0.12, maker-scaffold05778-augustus-gene-0.13, g71540, g26467, g49939, g9516, augustus_masked-scaffold10422-abinit-gene-0.0, g43420, maker-scaffold01311-snap-gene-0.29, maker-scaffold01089-snap-gene-0.46, g52403, g57549, g75937, g53329, g75094, g69234, g21862, maker-scaffold03381-augustus-gene-0.21,
maker-scaffold08104-augustus-gene-0.4, g45843, g34263, g23913, g3255, g24199, g56357, g69733, g36075, maker-scaffold00218-snap-gene-0.41, g37126, g41943, maker-scaffold07312-snap-gene-0.21, g54157, g32738, g73948, augustus_masked-scaffold01043-abinit-gene-0.1, maker-scaffold05017-augustus-gene-0.14, maker-scaffold11711-snap-gene-0.9, g39749, maker-scaffold02077-snap-gene-0.44, maker-scaffold00144-augustus-gene-0.24, g62678, g20838, maker-scaffold02558-snap-gene-0.26,
g61852, g50308, snap_masked-scaffold08387-abinit-gene-0.6, g55202, g66594, g2943, g13560, g35683, maker-scaffold02888-snap-gene-0.20, g9905, maker-scaffold13933-snap-gene-0.8, g71347, g10214, maker-scaffold00525-snap-gene-0.37, maker-scaffold02348-augustus-gene-0.25, g46880, maker-scaffold12323-augustus-gene-0.7, maker-scaffold04863-augustus-gene-0.19, maker-scaffold02654-augustus-gene-0.33, g18824, g10975, augustus_masked-scaffold00657-abinit-gene-0.12, g64835, g62781, g4849,
maker-scaffold13669-augustus-gene-0.4, augustus_masked-scaffold00133-abinit-gene-1.2, g32258, g5423, maker-scaffold32779-snap-gene-0.3, g77158, g58685, maker-scaffold01741-snap-gene-0.22, maker-scaffold19179-snap-gene-0.5, g47392, g19199, g13467, maker-scaffold00884-augustus-gene-0.32, g9952, maker-scaffold16215-snap-gene-0.2, g8544, augustus_masked-scaffold07045-abinit-gene-0.0, snap_masked-scaffold05300-abinit-gene-0.15, g19888, g62506, g43256, g23287, g37102, g34351, g25813,
augustus_masked-scaffold01337-abinit-gene-0.8, g12648, augustus_masked-scaffold00596-abinit-gene-0.24, augustus_masked-scaffold09181-abinit-gene-0.3, g13743, g56899, g24262, maker-scaffold01097-augustus-gene-0.37, g30218, g3575, g54913, maker-scaffold12591-augustus-gene-0.5, maker-scaffold02602-snap-gene-0.19, maker-scaffold04625-augustus-gene-0.19, g74684, maker-scaffold00239-snap-gene-1.29, g65358, maker-scaffold02951-augustus-gene-0.24, g57156, g58979, g59367, augustus_masked-scaffold00468-abinit-gene-0.12, g875, g43006, g17202,
g68547, augustus_masked-scaffold00657-abinit-gene-0.11, g58576, g16000, g268, maker-scaffold06449-snap-gene-0.20, augustus_masked-scaffold09657-abinit-gene-0.2, maker-scaffold01469-snap-gene-0.37, maker-scaffold00227-augustus-gene-1.20, maker-scaffold09457-snap-gene-0.12, snap_masked-scaffold01794-abinit-gene-0.31, g63091, snap_masked-scaffold01215-abinit-gene-0.30, g32542, g75876, g18836, augustus_masked-scaffold00033-abinit-gene-1.1, g25473, g50032, g50355, snap_masked-scaffold04457-abinit-gene-0.13, g43861, g62960, maker-scaffold02153-augustus-gene-0.12, g60024,
g5060, g78894, snap_masked-scaffold00394-abinit-gene-0.26, maker-scaffold01005-augustus-gene-0.37, g25815, g8555, g49047, g19906, g9639, g55997, g32926, g31584, g2274, maker-scaffold00978-augustus-gene-0.39, g66791, maker-scaffold00688-augustus-gene-0.37, augustus_masked-scaffold05621-abinit-gene-0.1, augustus_masked-scaffold19477-abinit-gene-0.0, g57106, g25228, g45680, g46604, g48479, g4565, g64830,
g68070, maker-scaffold00196-augustus-gene-1.25, maker-scaffold01898-snap-gene-0.37, maker-scaffold17995-augustus-gene-0.0, g77370, augustus_masked-scaffold00636-abinit-gene-0.2, g51021, maker-scaffold00345-augustus-gene-0.37, maker-scaffold16283-snap-gene-0.8, g28309, g30137, maker-scaffold04662-augustus-gene-0.23, maker-scaffold01516-augustus-gene-0.32, g23887, g21991, maker-scaffold00935-snap-gene-0.30, g6705, g44107, g3418, maker-scaffold37037-augustus-gene-0.2, g38518, g2210, g27068, maker-scaffold04916-snap-gene-0.10, augustus_masked-scaffold12893-abinit-gene-0.1,
g50490, maker-scaffold17010-augustus-gene-0.7, g19467, g37182, maker-scaffold04242-snap-gene-0.15, g12156, augustus_masked-scaffold19543-abinit-gene-0.0, g44841, g3564, g28562, g31057, maker-scaffold00214-augustus-gene-1.29, g63336, maker-scaffold00380-snap-gene-0.35, g44780, g6454, maker-scaffold10731-augustus-gene-0.8, maker-scaffold16959-snap-gene-0.2, g18759, g47678, g67744, maker-scaffold03477-augustus-gene-0.12, g43954, g7178, g64585,
g71920, g53956, g32746, snap_masked-scaffold01449-abinit-gene-0.18, g37627, maker-scaffold03344-augustus-gene-0.17, maker-scaffold13650-augustus-gene-0.3, g19577, g39996, g45562, g35681, g19526, g62714, maker-scaffold01457-snap-gene-0.47, maker-scaffold08407-snap-gene-0.4, maker-scaffold00937-snap-gene-0.34, maker-scaffold02162-snap-gene-0.26, maker-scaffold08824-augustus-gene-0.9, snap_masked-scaffold08852-abinit-gene-0.4, g60384, g7173, g11443, g29579, snap_masked-scaffold17693-abinit-gene-0.2, g3052,
g61139, g53943, g61496, augustus_masked-scaffold08397-abinit-gene-0.2, augustus_masked-scaffold00667-abinit-gene-0.14, maker-scaffold12809-augustus-gene-0.5, augustus_masked-scaffold00018-abinit-gene-2.3, maker-scaffold01143-augustus-gene-0.37, augustus_masked-scaffold04911-abinit-gene-0.0, g36107, augustus_masked-scaffold00111-abinit-gene-1.1, maker-scaffold37392-augustus-gene-0.2
